One carbon pool by folate - Methanocella conradii
KEGG pathway mez00670
Organism: Methanocella conradii (Prokaryotes > Archaea > Methanobacteriota > Methanocella)
Projected from a reference pathway through KEGG orthologs, so not all of it need apply to this organism.
Class: Metabolism > Metabolism of cofactors and vitamins

[Reactions]
  Tetrahydrofolate <=> 5,10-Methylenetetrahydrofolate. 5,10-Methylenetetrahydrofolate + Glycine + H2O <=> Tetrahydrofolate + L-Serine (R00945, EC 2.1.2.1). Catalysed by glycine hydroxymethyltransferase: glyA (Mtc_0679).
  5,10-Methylenetetrahydrofolate <=> Dihydrofolate. dUMP + 5,10-Methylenetetrahydrofolate <=> Dihydrofolate + dTMP (R02101, EC 2.1.1.45). Catalysed by thymidylate synthase: thyA (Mtc_2038).
